Fructan biosynthesis

Organism: Vitis vinifera
Source: Plant Reactome R-VVN-1119360; GO: fructan biosynthetic process (GO:0010146)

Inferred computationally, by protein orthology, from the curated rice pathway; names of forms and residue numbers follow that pathway's proteins.

Parent pathway: Carbohydrate metabolism

Steps:

Step 1: sucrose+sucrose->1-kestotriose+beta-D-glucose
Inputs: 2 Suc
Outputs: 1-kestotriose + beta-D-glucose
Location: cytosol
Catalyst: Homologues of glycosyl hydrolases (LOC_OS02G01590.1), sucrose 1F-fructosyltransferase activity (EC 2.4.1.99)
Where:
  Suc = sucrose
  1-kestotriose = 1-kestose
  beta-D-glucose = D-glucopyranose
  Homologues of glycosyl hydrolases (LOC_OS02G01590.1) = any of Vitvi16g00713, Vitvi02g00512

Participating genes (2): Vitvi02g00512, Vitvi16g00713